Organism: Boechera stricta
Source: BstrictaCyc enzyme list, placed on PMN pathways by enzyme name (computationally predicted pathway/genome database)

Reaction steps:
1. a phytochelatin + glutathione => a phytochelatin + glycine (EC 2.3.2.15)
   enzyme: phytochelatin synthase, encoded by Bostr.7867s0765, Bostr.26675s0357, Bostr.25542s0151, Bostr.25542s0152, Bostr.3148s0052

Genes (5): Bostr.7867s0765, Bostr.26675s0357, Bostr.25542s0151, Bostr.25542s0152, Bostr.3148s0052

Pathway name: phytochelatins biosynthesis

Identifier: PWY-6745
Synonyms: biosynthesis of heavy metal-binding ligands
Pathway class: Detoxification
Evidence in the reference record: computational

Summary (from the reference record of this pathway):
Phytochelatins are oligomers of glutathione that function as metal chelators and are vital for heavy metal detoxification by organisms [PMID 19224399]. They are widely distributed among living organisms including fungi, algae, nematodes and higher plants. Phytochelatins are formed by the action of the enzyme phytochelatin synthase [PMID 21369921]. The enzyme mechanism has been studied in detail and it appears that the substrate is glutathione molecules with blocked thiol groups. Increase in the amount of heavy metals leads to glutathione being blocked, which in turn results in increased phytochelatin synthase activity in the cells [PMID 19067014, 19017114]. In higher plants the phytochelatins are transported to the vacuoles for the sequestering of metal ions away from proteins in the cytosol.
